One subsystem of EMBL GEMs Clostridium cylindrosporum DSM 605, a genome-scale metabolic model of Clostridium cylindrosporum DSM 605: 3 reactions and 3 genes.
The model file names no subsystems; reactions are grouped by the subsystem or pathway that their identifiers have in BiGG, VMH, KEGG or MetaCyc, so a group may be only a fragment of its pathway.

- DCMP + H+ + H2O ⇌ DUMP + Ammonium in the cytosol. DCMP deaminase (EC 3.5.4.12), encoded by WP_048569531.1.
- Cytosine + Alpha-D-Ribose 1-phosphate → Cytidine + Phosphate in the cytosol. Pyrimidine-nucleoside phosphorylase (cytosine) (EC 2.4.2.2), encoded by WP_048570810.1.
- ITP + Uridine → H+ + IDP + UMP in the cytosol. Uridine kinase (ITP:Uridine) (EC 2.7.1.48), encoded by WP_048571248.1.

Genes: WP_048569531.1, WP_048570810.1, WP_048571248.1

Subsystem: Pyrimidine metabolism